Organism: Spirodela polyrhiza
Source: MapMan bin assignment (PLAZA 5.0)

Protein factor (1):
Spipo20G0007600

Protein (1):
Spipo5G0010500

U2AF auxiliary factor heterodimer (5):
Spipo10G0019300, Spipo24G0004200, Spipo2G0101600, Spipo5G0014600, Spipo9G0021800

Protein factor (1):
Spipo23G0043700

Factor 3A complex (3):
Spipo17G0040600, Spipo22G0022800, Spipo2G0059400

Factor 3B complex (6):
Spipo1G0039500, Spipo29G0006200, Spipo2G0020100, Spipo31G0007100, Spipo6G0054500, Spipo7G0061200

Factor (1):
Spipo16G0005600

Factor (1):
Spipo0G0087900

Factor (1):
Spipo11G0018500

Factor (1):
Spipo5G0036900

Factor (2):
Spipo17G0046100 Spipo3G0056000

MapMan bin: RNA processing > pre-mRNA splicing > U2-type-intron-specific major spliceosome > U2 small nuclear ribonucleoprotein particle (snRNP)
Identifier: 16.2.1.2
Parent bin: RNA processing > pre-mRNA splicing > U2-type-intron-specific major spliceosome
Child terms with annotated genes: RNA processing > pre-mRNA splicing > U2-type-intron-specific major spliceosome > U2 small nuclear ribonucleoprotein particle (snRNP) > protein factor (U2A) (1); RNA processing > pre-mRNA splicing > U2-type-intron-specific major spliceosome > U2 small nuclear ribonucleoprotein particle (snRNP) > snRNP-associated protein (SR140) (1); RNA processing > pre-mRNA splicing > U2-type-intron-specific major spliceosome > U2 small nuclear ribonucleoprotein particle (snRNP) > U2AF pre-RNA splicing auxiliary factor heterodimer (5); RNA processing > pre-mRNA splicing > U2-type-intron-specific major spliceosome > U2 small nuclear ribonucleoprotein particle (snRNP) > protein factor (U2B) (1); RNA processing > pre-mRNA splicing > U2-type-intron-specific major spliceosome > U2 small nuclear ribonucleoprotein particle (snRNP) > splicing factor 3A complex (3); RNA processing > pre-mRNA splicing > U2-type-intron-specific major spliceosome > U2 small nuclear ribonucleoprotein particle (snRNP) > splicing factor 3B complex (6); RNA processing > pre-mRNA splicing > U2-type-intron-specific major spliceosome > U2 small nuclear ribonucleoprotein particle (snRNP) > pre-mRNA splicing factor (PHF5) (1); RNA processing > pre-mRNA splicing > U2-type-intron-specific major spliceosome > U2 small nuclear ribonucleoprotein particle (snRNP) > pre-mRNA splicing factor (SPF30) (1); RNA processing > pre-mRNA splicing > U2-type-intron-specific major spliceosome > U2 small nuclear ribonucleoprotein particle (snRNP) > pre-mRNA splicing factor (SPF31) (1); RNA processing > pre-mRNA splicing > U2-type-intron-specific major spliceosome > U2 small nuclear ribonucleoprotein particle (snRNP) > pre-mRNA splicing factor (SFPS/DRT111) (1); RNA processing > pre-mRNA splicing > U2-type-intron-specific major spliceosome > U2 small nuclear ribonucleoprotein particle (snRNP) > pre-mRNA splicing factor (SF1) (2)
